Gluconeogenesis in Patagioenas fasciata monilis

Class: Carbohydrate biosynthesis. Proteins placed by automatic annotation (unreviewed entries).

Member: phosphoenolpyruvate carboxykinase (GTP) (EC 4.1.1.32). Genes: PCK1 (AV530_004850, A0A1V4KEB6)
  oxaloacetate + GTP = phosphoenolpyruvate + GDP + CO2 [RHEA:10388]
  L-seryl-[protein] + GTP = O-phospho-L-seryl-[protein] + GDP + H(+) [RHEA:64020]
Member: fructose-bisphosphatase (EC 3.1.3.11). Genes: AV530_014131 (A0A1V4KD09)
  beta-D-fructose 1,6-bisphosphate + H2O = beta-D-fructose 6-phosphate + phosphate [RHEA:11064]
Member: glucose-6-phosphatase (EC 3.1.3.9). Genes: G6PC (AV530_001397, A0A1V4JQS2)
  D-glucose 6-phosphate + H2O = D-glucose + phosphate [RHEA:16689]
Member: triose-phosphate isomerase (EC 5.3.1.1); methylglyoxal synthase (EC 4.2.3.3). Genes: TPI1 (AV530_012396, A0A1V4JAL7)
  D-glyceraldehyde 3-phosphate = dihydroxyacetone phosphate [RHEA:18585]
  dihydroxyacetone phosphate = methylglyoxal + phosphate [RHEA:17937]
Other members. Genes: G6PC2 (AV530_002427, A0A1V4K6H6)
